FoF1-type ATP synthase in Micromonospora aurantiaca ATCC 27029

Genome GCF_000145235.1 (Actinomycetota); 9 of 12 orthologous groups present.

- AtpA, FoF1-type ATP synthase, alpha subunit (COG0056; EC 7.1.2.2): MICAU_RS25610 (WP_013288255.1, 550 aa)
  ATP + H2O + 4 H(+)(in) = ADP + phosphate + 5 H(+)(out)
- AtpD, FoF1-type ATP synthase, beta subunit (COG0055; EC 7.1.2.2): MICAU_RS25600 (WP_013288253.1, 481 aa)
  ATP + H2O + 4 H(+)(in) = ADP + phosphate + 5 H(+)(out)
- AtpG, FoF1-type ATP synthase, gamma subunit (COG0224; EC 7.1.2.2): MICAU_RS25605 (WP_013288254.1, 309 aa)
  ATP + H2O + 4 H(+)(in) = ADP + phosphate + 5 H(+)(out)
- AtpH, FoF1-type ATP synthase, delta subunit (COG0712; EC 7.1.2.2): MICAU_RS25615 (WP_013288256.1, 273 aa)
  ATP + H2O + 4 H(+)(in) = ADP + phosphate + 5 H(+)(out)
- AtpC, FoF1-type ATP synthase, epsilon subunit (COG0355; EC 7.1.2.2): MICAU_RS25590 (WP_013288251.1, 92 aa)
  ATP + H2O + 4 H(+)(in) = ADP + phosphate + 5 H(+)(out)
- AtpB, FoF1-type ATP synthase, membrane subunit a (COG0356; EC 7.1.2.2): MICAU_RS25630 (WP_013288259.1, 265 aa)
  ATP + H2O + 4 H(+)(in) = ADP + phosphate + 5 H(+)(out)
- AtpF, FoF1-type ATP synthase, membrane subunit b or b' (COG0711; EC 7.1.2.2): MICAU_RS25620 (WP_013288257.1, 179 aa)
  ATP + H2O + 4 H(+)(in) = ADP + phosphate + 5 H(+)(out)
- AtpE, FoF1-type ATP synthase, membrane subunit c/Archaeal/vacuolar-type H+-ATPase, subunit K (COG0636; EC 7.1.2.2): MICAU_RS25625 (WP_013288258.1, 77 aa)
  ATP + H2O + 4 H(+)(in) = ADP + phosphate + 5 H(+)(out)
- AtpZ, FoF1-type ATP synthase AtpZ/Atp1/AtpQ subunit, putative Ca2+/Mg2+ transporter (COG5336; EC 7.1.2.2): MICAU_RS25635 (WP_013288260.1, 78 aa)
  ATP + H2O + 4 H(+)(in) = ADP + phosphate + 5 H(+)(out)
Not found in this genome: AtpI (COG3312), Atp1 (COG5756), AtpR (COG5757)
